D-glycero-D-manno-heptose 7-phosphate biosynthesis in Vibrio fortis

Class: Carbohydrate biosynthesis. Proteins placed by automatic annotation (unreviewed entries).

Sub-pathway: D-glycero-alpha-D-manno-heptose 7-phosphate and D-glycero-beta-D-manno-heptose 7-phosphate from sedoheptulose 7-phosphate
Step 1 of 1: D-sedoheptulose-7-phosphate isomerase (EC 5.3.1.28). Genes: gmhA (VFDL14_17090, A0A066UQX0), gmhA (VFDL14_09175, A0A066URR1)
  2 D-sedoheptulose 7-phosphate = D-glycero-alpha-D-manno-heptose 7-phosphate + D-glycero-beta-D-manno-heptose 7-phosphate [RHEA:27489]
